One subsystem of Haecon_GEMv0.2 (haecon-GEM), a genome-scale metabolic model of Haemonchus contortus: 465 reactions and 16 genes (part 2 of 3).

156. 12HTACRitr
   12-HT or M-VI, 12-hydroxy tacrolimus [endoplasmic reticulum] ⇌ 12-HT or M-VI, 12-hydroxy tacrolimus [cytosol]

157. efflux of 12-hydroxy tacrolimus into intestinal lumen by ABC transporter
   ATP [cytosol] + H2O [cytosol] + 12-HT or M-VI, 12-hydroxy tacrolimus [cytosol] → ADP [cytosol] + H+ [cytosol] + Pi [cytosol] + 12-HT or M-VI, 12-hydroxy tacrolimus [extracellular]
   Evidence: PMID 12190331

158. exit of 12-hydroxy tacrolimus into portal blood
   12-HT or M-VI, 12-hydroxy tacrolimus [cytosol] ⇌ 12-HT or M-VI, 12-hydroxy tacrolimus [extracellular]
   Evidence: PMID 12676880, 8732283

159. 14HMDZitr
   1,4-Dihydroxy-midazolam [endoplasmic reticulum] ⇌ 1,4-Dihydroxy-midazolam [cytosol]

160. efflux of 1,4-Dihydroxy-midazolam into hepatic vein
   1,4-Dihydroxy-midazolam [cytosol] ⇌ 1,4-Dihydroxy-midazolam [extracellular]
   Evidence: PMID 18256203, 7199324

161. 1HIBUP_Sitr
   1-hydroxy S-ibuprofen [endoplasmic reticulum] ⇌ 1-hydroxy S-ibuprofen [cytosol]

162. release of 1-hydroxy-ibuprofen into hepatic vein
   1-hydroxy S-ibuprofen [cytosol] ⇌ 1-hydroxy S-ibuprofen [extracellular]
   Evidence: PMID 9515184

163. 1HIBUPGLUitr
   1-hydroxy S-ibuprofen-glucuronide [endoplasmic reticulum] ⇌ 1-hydroxy S-ibuprofen-glucuronide [cytosol]

164. release of 1-hydroxy S-ibuprofen-glucuronide into hepatic vein
   1-hydroxy S-ibuprofen-glucuronide [cytosol] ⇌ 1-hydroxy S-ibuprofen-glucuronide [extracellular]
   Evidence: PMID 9515184

165. 2HATVACIDGLUCitr
   2-hydroxy-atorvastatin-acyl-glucuronide [endoplasmic reticulum] ⇌ 2-hydroxy-atorvastatin-acyl-glucuronide [cytosol]

166. efflux of 2-hydroxy-atorvastatin-acyl-glucuronide into bile
   ATP [cytosol] + H2O [cytosol] + 2-hydroxy-atorvastatin-acyl-glucuronide [cytosol] → ADP [cytosol] + H+ [cytosol] + Pi [cytosol] + 2-hydroxy-atorvastatin-acyl-glucuronide [extracellular]
   Genes: V3C99_006669 or V3C99_017265
   Evidence: PMID 17470524, 16258024

167. 2HATVLACGLUCitr
   2-hydroxy-atorvastatin-lactone-glucuronide [endoplasmic reticulum] ⇌ 2-hydroxy-atorvastatin-lactone-glucuronide [cytosol]

168. efflux of 2-hydroxy-atorvastatin-lactone-glucuronide into bile
   ATP [cytosol] + H2O [cytosol] + 2-hydroxy-atorvastatin-lactone-glucuronide [cytosol] → ADP [cytosol] + H+ [cytosol] + Pi [cytosol] + 2-hydroxy-atorvastatin-lactone-glucuronide [extracellular]
   Genes: V3C99_006669 or V3C99_017265
   Evidence: PMID 17470524, 16258024

169. 2HIBUP_Ritr
   2-hydroxy-R-ibuprofen [endoplasmic reticulum] ⇌ 2-hydroxy-R-ibuprofen [cytosol]

170. release of R-2-hydroxy-ibuprofen into hepatic vein
   2-hydroxy-R-ibuprofen [cytosol] ⇌ 2-hydroxy-R-ibuprofen [extracellular]
   Evidence: PMID 9515184

171. 2HIBUP_Sitr
   2-hydroxy-S-ibuprofen [endoplasmic reticulum] ⇌ 2-hydroxy-S-ibuprofen [cytosol]

172. release of S-2-hydroxy-ibuprofen into hepatic vein
   2-hydroxy-S-ibuprofen [cytosol] ⇌ 2-hydroxy-S-ibuprofen [extracellular]
   Evidence: PMID 9515184

173. 2HIBUPGLUC_Sitr
   2-hydroxy S-ibuprofen-glucuronide [endoplasmic reticulum] ⇌ 2-hydroxy S-ibuprofen-glucuronide [cytosol]

174. release of 2-hydroxy S-ibuprofen-glucuronide into hepatic vein
   2-hydroxy S-ibuprofen-glucuronide [cytosol] ⇌ 2-hydroxy S-ibuprofen-glucuronide [extracellular]
   Evidence: PMID 9515184

175. 35DHPVSitr
   3'-alpha,5'beta-dihydroxy-pravastatin / 3'-alpha5'beta6'beta-trihydroxy pravastatin [endoplasmic reticulum] ⇌ 3'-alpha,5'beta-dihydroxy-pravastatin / 3'-alpha5'beta6'beta-trihydroxy pravastatin [cytosol]

176. 3-alpha-5-beta-dihydroxy pravastatin exit into portal blood
   3'-alpha,5'beta-dihydroxy-pravastatin / 3'-alpha5'beta6'beta-trihydroxy pravastatin [cytosol] ⇌ 3'-alpha,5'beta-dihydroxy-pravastatin / 3'-alpha5'beta6'beta-trihydroxy pravastatin [extracellular]
   Evidence: PMID 11192473

177. 35DSMVitr
   3',5'-dihydrodiol-simvastatin-lactone form [endoplasmic reticulum] ⇌ 3',5'-dihydrodiol-simvastatin-lactone form [cytosol]

178. efflux of 3,5-dihydrodiol-simvastatin-lactone form into bile
   ATP [cytosol] + H2O [cytosol] + 3',5'-dihydrodiol-simvastatin-lactone form [cytosol] → ADP [cytosol] + H+ [cytosol] + Pi [cytosol] + 3',5'-dihydrodiol-simvastatin-lactone form [extracellular]
   Evidence: PMID 19482594, 16321621, 15497697
   Note: ISBN:9780071769396

179. 3HIBUP_Ritr
   3-hydroxy R-ibuprofen [endoplasmic reticulum] ⇌ 3-hydroxy R-ibuprofen [cytosol]

180. release of R-3-hydroxy-ibuprofen into hepatic vein
   3-hydroxy R-ibuprofen [cytosol] ⇌ 3-hydroxy R-ibuprofen [extracellular]
   Evidence: PMID 9515184

181. 3HIBUPGLUC_Sitr
   3-hydroxy S-ibuprofen-glucuronide [endoplasmic reticulum] ⇌ 3-hydroxy S-ibuprofen-glucuronide [cytosol]

182. release of 3-hydroxy S-ibuprofen-glucuronide into hepatic vein
   3-hydroxy S-ibuprofen-glucuronide [cytosol] ⇌ 3-hydroxy S-ibuprofen-glucuronide [extracellular]
   Evidence: PMID 9515184

183. 3HLVSTitr
   3''-hydroxy-lovastatin lactone form [endoplasmic reticulum] ⇌ 3''-hydroxy-lovastatin lactone form [cytosol]

184. conversion of 3-hydroxy-lovastatin lactone to acid form, EC 3.1.1.2
   H2O + 3''-hydroxy-lovastatin lactone form → H+ + 3''-hydroxy-lovastatin acid form  (cytosol)
   Genes: V3C99_006365
   Evidence: PMID 1929403

185. release of 3-hydroxy-lovastatin acid form into bile
   ATP [cytosol] + H2O [cytosol] + 3''-hydroxy-lovastatin acid form [cytosol] → ADP [cytosol] + H+ [cytosol] + Pi [cytosol] + 3''-hydroxy-lovastatin acid form [extracellular]
   Evidence: PMID 1929403

186. 3HPVSitr
   3'-S-hydroxy-pravastatin [endoplasmic reticulum] ⇌ 3'-S-hydroxy-pravastatin [cytosol]

187. efflux of 3-S-hydroxy-pravastatin into bile
   ATP [cytosol] + H2O [cytosol] + 3'-S-hydroxy-pravastatin [cytosol] → ADP [cytosol] + H+ [cytosol] + Pi [cytosol] + 3'-S-hydroxy-pravastatin [extracellular]
   Genes: V3C99_017265
   Evidence: PMID 16714062, 17177112

188. 3-hydroxy pravastatin exit into portal blood
   3'-S-hydroxy-pravastatin [cytosol] ⇌ 3'-S-hydroxy-pravastatin [extracellular]
   Evidence: PMID 11192473

189. 3HPVSCOAhc
   ATP + CoA + 3'-S-hydroxy-pravastatin → AMP + PPi + 3'-S-hydroxy-pravastatin-CoA  (cytosol)

190. 3HPVSCOAitm
   3'-S-hydroxy-pravastatin-CoA [mitochondria] ⇌ 3'-S-hydroxy-pravastatin-CoA [cytosol]

191. 3HPVSCOAitx
   3'-S-hydroxy-pravastatin-CoA [cytosol] ⇌ 3'-S-hydroxy-pravastatin-CoA [peroxisome]

192. beta oxidation of 3-S-hydroxy-pravastatin-CoA to tetranor-CoA in hepatocytes, peroxisomes, EC 1.3.3.6, 4.2.1.17, 1.1.1.35, 2.3.1.16
   2 CoA + FAD + 2 H2O + 2 NAD+ + O2 + 3'-S-hydroxy-pravastatin-CoA → 2 acetyl-CoA + 2 FADH2 + 2 H+ + 2 H2O2 + 2 NADH + 3'-S-hydroxy-pravastatin-tetranor-CoA  (peroxisome)
   Genes: V3C99_000507 or V3C99_009513 or V3C99_011642
   Evidence: PMID 1680649

193. 3HSMVitr
   3'-hydroxy-simvastatin-lactone form [endoplasmic reticulum] ⇌ 3'-hydroxy-simvastatin-lactone form [cytosol]

194. conversion of 3-hydroxy simvastatin lactone to acid form, EC 3.1.1.2
   H2O + 3'-hydroxy-simvastatin-lactone form → H+ + 3'-hydroxy-simvastatin-acid form  (cytosol)
   Genes: V3C99_006365
   Evidence: PMID 1976071, 9321523

195. efflux of 3-hydroxy-simvastatin-acid form into bile
   ATP [cytosol] + H2O [cytosol] + 3'-hydroxy-simvastatin-acid form [cytosol] → ADP [cytosol] + H+ [cytosol] + Pi [cytosol] + 3'-hydroxy-simvastatin-acid form [extracellular]
   Evidence: PMID 19482594, 16321621, 15497697
   Note: ISBN:9780071769396

196. 3ISPVSitr
   3-alpha-iso-pravastatin [endoplasmic reticulum] ⇌ 3-alpha-iso-pravastatin [cytosol]

197. efflux of 3-alpha-iso-pravastatin into bile
   ATP [cytosol] + H2O [cytosol] + 3-alpha-iso-pravastatin [cytosol] → ADP [cytosol] + H+ [cytosol] + Pi [cytosol] + 3-alpha-iso-pravastatin [extracellular]
   Genes: V3C99_017265
   Evidence: PMID 16714062, 17177112

198. 3-alpha-iso-pravastatin exit into portal blood
   3-alpha-iso-pravastatin [cytosol] ⇌ 3-alpha-iso-pravastatin [extracellular]
   Evidence: PMID 11192473

199. 3OHACMPitr
   3-hydroxy-acetaminophen [cytosol] ⇌ 3-hydroxy-acetaminophen [endoplasmic reticulum]

200. 4HATVACIDitr
   4-hydroxy-atorvastatin-acid / para-hydroxy-atorvastatin acid [endoplasmic reticulum] ⇌ 4-hydroxy-atorvastatin-acid / para-hydroxy-atorvastatin acid [cytosol]

201. efflux of 4-hydroxy-atorvastatin-acid into bile
   ATP [cytosol] + H2O [cytosol] + 4-hydroxy-atorvastatin-acid / para-hydroxy-atorvastatin acid [cytosol] → ADP [cytosol] + H+ [cytosol] + Pi [cytosol] + 4-hydroxy-atorvastatin-acid / para-hydroxy-atorvastatin acid [extracellular]
   Genes: V3C99_006669 or V3C99_017265
   Evidence: PMID 17470524, 16258024

202. efflux of 4-hydroxy-atorvastatin-acid into portal blood
   4-hydroxy-atorvastatin-acid / para-hydroxy-atorvastatin acid [cytosol] ⇌ 4-hydroxy-atorvastatin-acid / para-hydroxy-atorvastatin acid [extracellular]
   Evidence: PMID 14531725, 9804052, 12036392, 18720283

203. conversion of 4-hydroxy-atorvastatin-lactone to its acid form in hepatocytes
   ATP + 4-hydroxy-atorvastatin-acid / para-hydroxy-atorvastatin acid → AMP + PPi + 4-hydroxy-atorvastatin-lactone / para-hydroxy-atorvastatin lactone  (cytosol)
   Evidence: PMID 11038166, 14531725, 11950779

204. conversion of 4-hydroxy-atorvastatin-lactone to its acid form in hepatocytes, EC 3.1.1.2
   H2O + 4-hydroxy-atorvastatin-lactone / para-hydroxy-atorvastatin lactone → H+ + 4-hydroxy-atorvastatin-acid / para-hydroxy-atorvastatin acid  (cytosol)
   Genes: V3C99_006365
   Evidence: PMID 11038166, 14531725, 11950779

205. efflux of 4-hydroxy-atorvastatin-lactone into bile
   ATP [cytosol] + H2O [cytosol] + 4-hydroxy-atorvastatin-lactone / para-hydroxy-atorvastatin lactone [cytosol] → ADP [cytosol] + H+ [cytosol] + Pi [cytosol] + 4-hydroxy-atorvastatin-lactone / para-hydroxy-atorvastatin lactone [extracellular]
   Genes: V3C99_006669 or V3C99_017265
   Evidence: PMID 17470524, 16258024

206. efflux of 4-hydroxy-atorvastatin-lactone into portal blood
   4-hydroxy-atorvastatin-lactone / para-hydroxy-atorvastatin lactone [cytosol] ⇌ 4-hydroxy-atorvastatin-lactone / para-hydroxy-atorvastatin lactone [extracellular]
   Evidence: PMID 14531725, 9804052, 12036392, 18720283

207. 4HATVLACitr
   4-hydroxy-atorvastatin-lactone / para-hydroxy-atorvastatin lactone [endoplasmic reticulum] ⇌ 4-hydroxy-atorvastatin-lactone / para-hydroxy-atorvastatin lactone [cytosol]

208. 4HMDGLUCitr
   4-OH-midazolam-glucuronide [endoplasmic reticulum] ⇌ 4-OH-midazolam-glucuronide [cytosol]

209. efflux of 4-OH-midazolam-glucuronide into hepatic vein
   4-OH-midazolam-glucuronide [cytosol] ⇌ 4-OH-midazolam-glucuronide [extracellular]
   Evidence: PMID 18256203, 7199324

210. 4OHMDZitr
   4-OH-midazolam [endoplasmic reticulum] ⇌ 4-OH-midazolam [cytosol]

211. efflux of 4-OH-midazolam into hepatic vein
   4-OH-midazolam [cytosol] ⇌ 4-OH-midazolam [extracellular]
   Evidence: PMID 18256203, 7199324

212. 56DHPVSitr
   3-keto-5,6,-dihydroxy-pravastatin [endoplasmic reticulum] ⇌ 3-keto-5,6,-dihydroxy-pravastatin [cytosol]

213. efflux of 3-keto-5,6,-dihydroxy-pravastatin into bile
   ATP [cytosol] + H2O [cytosol] + 3-keto-5,6,-dihydroxy-pravastatin [cytosol] → ADP [cytosol] + H+ [cytosol] + Pi [cytosol] + 3-keto-5,6,-dihydroxy-pravastatin [extracellular]
   Genes: V3C99_017265
   Evidence: PMID 16714062, 17177112

214. exit of 3-keto-5,6,-dihydroxy-pravastatin into hepatic vein
   3-keto-5,6,-dihydroxy-pravastatin [cytosol] ⇌ 3-keto-5,6,-dihydroxy-pravastatin [extracellular]
   Evidence: PMID 1680649, 11192473, 9804052, 16714062, 18563955

215. 56EPPVSitr
   5,6-epoxy-3-alpha-iso-pravastatin [endoplasmic reticulum] ⇌ 5,6-epoxy-3-alpha-iso-pravastatin [cytosol]

216. efflux of 5,6-epoxy-3-alpha-iso-pravastatin into bile
   ATP [cytosol] + H2O [cytosol] + 5,6-epoxy-3-alpha-iso-pravastatin [cytosol] → ADP [cytosol] + H+ [cytosol] + Pi [cytosol] + 5,6-epoxy-3-alpha-iso-pravastatin [extracellular]
   Genes: V3C99_017265
   Evidence: PMID 16714062, 17177112

217. exit of 5,6-epoxy-3-alpha-iso-pravastatin into hepatic vein
   5,6-epoxy-3-alpha-iso-pravastatin [cytosol] ⇌ 5,6-epoxy-3-alpha-iso-pravastatin [extracellular]
   Evidence: PMID 1680649, 11192473, 9804052, 16714062, 18563955

218. 5OHFVSitr
   5-hydroxy-fluvastatin [endoplasmic reticulum] ⇌ 5-hydroxy-fluvastatin [cytosol]

219. efflux of 5-hydroxy-fluvastatin into bile for excretion into faeces
   ATP [cytosol] + H2O [cytosol] + 5-hydroxy-fluvastatin [cytosol] → ADP [cytosol] + H+ [cytosol] + Pi [cytosol] + 5-hydroxy-fluvastatin [extracellular]
   Evidence: PMID 16046661, 16026004, 11368292
   Note: ISBN:9780071769396

220. 6CSMVitr
   6'-beta-carboxy-simvastatin-lactone form [cytosol] ⇌ 6'-beta-carboxy-simvastatin-lactone form [endoplasmic reticulum]

221. 6HMSMVitr
   6'-beta-hydroxy-methyl-simvastatin-lactone form [cytosol] ⇌ 6'-beta-hydroxy-methyl-simvastatin-lactone form [endoplasmic reticulum]

222. 6HSMVitr
   6'-beta-hydroxy simvastatin lactone [endoplasmic reticulum] ⇌ 6'-beta-hydroxy simvastatin lactone [cytosol]

223. conversion of 6-beta-hydroxy simvastatin lactone to acid form, EC 3.1.1.2
   H2O + 6'-beta-hydroxy simvastatin lactone → H+ + 6'-beta-hydroxy simvastatin acid  (cytosol)
   Genes: V3C99_006365
   Evidence: PMID 1976071, 9321523

224. efflux of 6-beta-hydroxy simvastatin acid into bile
   ATP [cytosol] + H2O [cytosol] + 6'-beta-hydroxy simvastatin acid [cytosol] → ADP [cytosol] + H+ [cytosol] + Pi [cytosol] + 6'-beta-hydroxy simvastatin acid [extracellular]
   Evidence: PMID 19482594, 16321621, 15497697
   Note: ISBN:9780071769396

225. 6OHFVSitr
   6-hydroxy-fluvastatin [cytosol] ⇌ 6-hydroxy-fluvastatin [endoplasmic reticulum]

226. 7HPVSitr
   7-hydroxy-3-alpha-iso-pravastatin [endoplasmic reticulum] ⇌ 7-hydroxy-3-alpha-iso-pravastatin [cytosol]

227. efflux of 7-hydroxy-3-alpha-iso-pravastatin into bile
   ATP [cytosol] + H2O [cytosol] + 7-hydroxy-3-alpha-iso-pravastatin [cytosol] → ADP [cytosol] + H+ [cytosol] + Pi [cytosol] + 7-hydroxy-3-alpha-iso-pravastatin [extracellular]
   Genes: V3C99_017265
   Evidence: PMID 16714062, 17177112

228. exit of 7-hydroxy-3-alpha-iso-pravastatin into hepatic vein
   7-hydroxy-3-alpha-iso-pravastatin [cytosol] ⇌ 7-hydroxy-3-alpha-iso-pravastatin [extracellular]
   Evidence: PMID 1680649, 11192473, 9804052, 16714062, 18563955

229. ACMPGLUitr
   Acetaminophen glucuronide [endoplasmic reticulum] ⇌ Acetaminophen glucuronide [cytosol]

230. efflux of acetaminophen-glucuronide-conjugate from enterocytes into portal blood
   ATP [cytosol] + H2O [cytosol] + Acetaminophen glucuronide [cytosol] → ADP [cytosol] + H+ [cytosol] + Pi [cytosol] + Acetaminophen glucuronide [extracellular]
   Genes: V3C99_008832
   Note: https://link.springer.com/chapter/10.1007/978-1-4419-0840-7_2

231. uptake of acetaminophen-glucuronide-conjugate by the hepatocytes
   ATP [cytosol] + H2O [cytosol] + Acetaminophen glucuronide [extracellular] → ADP [cytosol] + H+ [cytosol] + Pi [cytosol] + Acetaminophen glucuronide [cytosol]
   Genes: V3C99_008832
   Note: https://link.springer.com/chapter/10.1007/978-1-4419-0840-7_2

232. AM1ACCSitr
   AM1Ac (cyclosporine) [cytosol] ⇌ AM1Ac (cyclosporine) [endoplasmic reticulum]

233. AM1CGLCitr
   AM1c-glucuronide (cyclosporine) [cytosol] ⇌ AM1c-glucuronide (cyclosporine) [endoplasmic reticulum]

234. CARIBUP_Sitr
   S-carboxy ibuprofen [cytosol] ⇌ S-carboxy ibuprofen [endoplasmic reticulum]

235. CARIBUPGLU_Sitr
   S-carboxy ibuprofen glucuronide [cytosol] ⇌ S-carboxy ibuprofen glucuronide [endoplasmic reticulum]

236. CRVSM24itr
   cerivastatin-M24 [endoplasmic reticulum] ⇌ cerivastatin-M24 [cytosol]

237. exit of cerivastatin-M24 into hepatic vein
   cerivastatin-M24 [cytosol] ⇌ cerivastatin-M24 [extracellular]
   Evidence: PMID 10976657

238. DEOXFVSitx
   deoxy-fluvastatin-dinor [cytosol] ⇌ deoxy-fluvastatin-dinor [peroxisome]

239. DESFVSitr
   N-desisopropyl-fluvastatin [cytosol] ⇌ N-desisopropyl-fluvastatin [endoplasmic reticulum]

240. DSPVSitr
   desacyl dehydro-pravastatin [endoplasmic reticulum] ⇌ desacyl dehydro-pravastatin [cytosol]

241. efflux of desacyl dehydro-pravastatin into bile
   ATP [cytosol] + H2O [cytosol] + desacyl dehydro-pravastatin [cytosol] → ADP [cytosol] + H+ [cytosol] + Pi [cytosol] + desacyl dehydro-pravastatin [extracellular]
   Genes: V3C99_017265
   Evidence: PMID 16714062, 17177112

242. exit of desacyl dehydro-pravastatin into hepatic vein
   desacyl dehydro-pravastatin [cytosol] ⇌ desacyl dehydro-pravastatin [extracellular]
   Evidence: PMID 1680649, 11192473, 9804052, 16714062, 18563955

243. EPOXTACitr
   31-O-Desmethyl,19-Hydroxy,37, 39-Epoxy-tacrolimus [cytosol] ⇌ 31-O-Desmethyl,19-Hydroxy,37, 39-Epoxy-tacrolimus [endoplasmic reticulum]

244. FVSitx
   fluvastatin [cytosol] ⇌ fluvastatin [peroxisome]

245. formation of deoxy-fluvastatin-dinor, EC 1.3.3.6, 4.2.1.17, 1.1.1.35, 2.3.1.16
   CoA + H2O + NAD+ + fluvastatin → acetyl-CoA + H+ + H2O2 + NADH + deoxy-fluvastatin-dinor  (peroxisome)
   Genes: V3C99_000507 or V3C99_009513 or V3C99_011642
   Evidence: PMID 9804052, 8104114

246. FVSTETitr
   des-isopropyl-dihydro-fluvastatin-tetranor [cytosol] ⇌ des-isopropyl-dihydro-fluvastatin-tetranor [endoplasmic reticulum]

247. glucuronidation of des-isopropyl-dihydro-fluvastatin-tetranor
   UDP-glucuronate + des-isopropyl-dihydro-fluvastatin-tetranor → H+ + UDP + des-isopropyl-dihydro-fluvastatin-tetranor-glucuronide  (endoplasmic reticulum)
   Evidence: PMID 8104114

248. FVSTETGLUitr
   des-isopropyl-dihydro-fluvastatin-tetranor-glucuronide [cytosol] ⇌ des-isopropyl-dihydro-fluvastatin-tetranor-glucuronide [endoplasmic reticulum]

249. GLC3MEACPitr
   glucuronide-conjugate of 3-methoxy-acetaminophen [cytosol] ⇌ glucuronide-conjugate of 3-methoxy-acetaminophen [endoplasmic reticulum]

250. GTACMPitr
   glucuronide-thiomethyl-acetaminophen conjugate [cytosol] ⇌ glucuronide-thiomethyl-acetaminophen conjugate [endoplasmic reticulum]

251. IBUPGLUCitr
   ibuprofen acyl glucuronide [endoplasmic reticulum] ⇌ ibuprofen acyl glucuronide [cytosol]

252. uptake of ibuprofen acyl glucuronide into hepatocytes
   ibuprofen acyl glucuronide [extracellular] ⇌ ibuprofen acyl glucuronide [cytosol]

253. release of iboprofen acyl glucuronides into the portal blood
   ATP [cytosol] + H2O [cytosol] + ibuprofen acyl glucuronide [cytosol] → ADP [cytosol] + H+ [cytosol] + Pi [cytosol] + ibuprofen acyl glucuronide [extracellular]
   Evidence: PMID 19889793

254. LSTN1GLUCitr
   Losartan-N1-glucuronide [cytosol] ⇌ Losartan-N1-glucuronide [endoplasmic reticulum]

255. LSTNM1itr
   Losartan-M1 [cytosol] ⇌ Losartan-M1 [endoplasmic reticulum]

256. LSTNM2itr
   Losartan-M2 [cytosol] ⇌ Losartan-M2 [endoplasmic reticulum]

257. LSTNM5itr
   Losartan-M5 [cytosol] ⇌ Losartan-M5 [endoplasmic reticulum]

258. NDERSVitr
   N-desmethyl-rosuvastatin [cytosol] ⇌ N-desmethyl-rosuvastatin [endoplasmic reticulum]

259. NFDOHitr
   hydroxy metabolite of nifedipine [endoplasmic reticulum] ⇌ hydroxy metabolite of nifedipine [cytosol]

260. lactonization of hydroxy metabolite of nifedipine in hepatocytes
   H+ + hydroxy metabolite of nifedipine ⇌ H2O + lactone form of nifedipine  (cytosol)
   Evidence: PMID 3203042, 12814972, 3609112

261. exit of lactone form of nifedipine into portal vein
   lactone form of nifedipine [cytosol] ⇌ lactone form of nifedipine [extracellular]
   Evidence: PMID 3203042

262. exit of hydroxy metabolite of nifedipine into portal vein
   hydroxy metabolite of nifedipine [cytosol] ⇌ hydroxy metabolite of nifedipine [extracellular]
   Evidence: PMID 3203042

263. PTVSTM13itr
   pitavastatin-M13 [endoplasmic reticulum] ⇌ pitavastatin-M13 [cytosol]

264. PTVSTM13te
   pitavastatin-M13 [cytosol] ⇌ pitavastatin-M13 [extracellular]

265. PTVSTM3itr
   pitavastatin-M3 [cytosol] ⇌ pitavastatin-M3 [endoplasmic reticulum]

266. TMDM1itr
   Torasemide-M1 [endoplasmic reticulum] ⇌ Torasemide-M1 [cytosol]

267. TMDM5itr
   Torasemide-M5 [cytosol] ⇌ Torasemide-M5 [endoplasmic reticulum]

268. TSACMGLUCitr
   thiomethyl-sulphoxide-acetaminophen-glucuronide [cytosol] ⇌ thiomethyl-sulphoxide-acetaminophen-glucuronide [endoplasmic reticulum]

269. FVSCOAhc
   ATP + CoA + fluvastatin → AMP + PPi + fluvastatin-CoA form  (cytosol)

270. FVSCOAitx
   fluvastatin-CoA form [cytosol] ⇌ fluvastatin-CoA form [peroxisome]

271. beta oxidation (4 cycles) & CYP oxidation of fluvastatin-CoA to des-isoproylpropionic-acid-fluvastatin-CoA in hepatocytes, EC 1.3.3.6, 4.2.1.17, 1.1.1.35, 2.3.1.16, 1.14.13.-
   4 CoA + 2 FAD + 2 H2O + 4 NAD+ + NADPH + fluvastatin-CoA form → 4 acetyl-CoA + 2 FADH2 + 3 H+ + 4 NADH + NADP+ + des-isoproylpropionic-acid-fluvastatin-CoA  (peroxisome)
   Genes: V3C99_000507 or V3C99_009513 or V3C99_011642
   Evidence: PMID 9804052, 8104114

272. PROFVSCOAitx
   des-isoproylpropionic-acid-fluvastatin-CoA [peroxisome] ⇌ des-isoproylpropionic-acid-fluvastatin-CoA [cytosol]

273. thioesterase/ hydrolase for release of des-isoproylpropionic-acid-fluvastatin in hepatocytes
   H2O + 2 SAM + des-isoproylpropionic-acid-fluvastatin-CoA → CoA + 2 H+ + 2 SAH + des-isoproylpropionic-acid-fluvastatin  (cytosol)
   Evidence: PMID 9804052, 8104114

274. exit of des-isoproylpropionic-acid-fluvastatin into hepatic vein
   des-isoproylpropionic-acid-fluvastatin [cytosol] ⇌ des-isoproylpropionic-acid-fluvastatin [extracellular]
   Evidence: PMID 8104114, 11368292

275. 1OHMDZitr
   1'-OH-midazolam [endoplasmic reticulum] ⇌ 1'-OH-midazolam [cytosol]

276. efflux of 1-OH-midazolam into portal blood
   1'-OH-midazolam [cytosol] ⇌ 1'-OH-midazolam [extracellular]
   Evidence: PMID 17498391

277. H2O2itr
   H2O2 [endoplasmic reticulum] ⇌ H2O2 [cytosol]

278. UDPRIBc
   H2O + NAD+ + UDP-glucuronate → CO2 + NADH + udp-ribose  (cytosol)

279. PAPSitr
   PAPS [endoplasmic reticulum] ⇌ PAPS [cytosol]

280. conjugation of cyclosporine with sulphate for excretion in hepatocytes
   PAPS + cyclosporine → H+ + PAP + cyclosporine-sulphate  (cytosol)
   Evidence: PMID 8361996

281. efflux of cyclosporine-sulphate into bile
   ATP [cytosol] + H2O [cytosol] + cyclosporine-sulphate [cytosol] → ADP [cytosol] + H+ [cytosol] + Pi [cytosol] + cyclosporine-sulphate [extracellular]
   Evidence: PMID 8361996, 8595701, 3276417, 1788988
   Note: https://link.springer.com/chapter/10.1007/978-1-4419-0840-7_2

282. efflux of cyclosporine-sulphate into hepatic vein
   cyclosporine-sulphate [cytosol] ⇌ cyclosporine-sulphate [extracellular]
   Evidence: PMID 8361996, 8595701, 3276417, 1788988
   Note: https://link.springer.com/chapter/10.1007/978-1-4419-0840-7_2

283. sulphation of thiomethyl-acetaminophen conjugate in hepatocytes
   PAPS + thiomethyl-conjugate-acetaminophen → H+ + PAP + sulphate-conjugate of thiomethyl-acetaminophen  (cytosol)
   Evidence: PMID 1026559

284. efflux of sulphate-thiomethyl-acetaminophen conjugate into hepatic vein
   ATP [cytosol] + H2O [cytosol] + sulphate-conjugate of thiomethyl-acetaminophen [cytosol] → ADP [cytosol] + H+ [cytosol] + Pi [cytosol] + sulphate-conjugate of thiomethyl-acetaminophen [extracellular]
   Evidence: PMID 1026559, 11215692

285. sulphation of thiomethyl-sulphoxide-conjugate of acetaminophen in hepatocytes
   PAPS + thiomethyl-sulphoxide-conjugate-acetaminophen → H+ + PAP + thiomethyl-sulphoxide-acetaminophen-sulphate  (cytosol)
   Evidence: PMID 1026559

286. efflux of thiomethyl-sulphoxide-acetaminophen-sulphate into hepatic vein
   ATP [cytosol] + H2O [cytosol] + thiomethyl-sulphoxide-acetaminophen-sulphate [cytosol] → ADP [cytosol] + H+ [cytosol] + Pi [cytosol] + thiomethyl-sulphoxide-acetaminophen-sulphate [extracellular]
   Evidence: PMID 1026559, 11215692

287. 6BHGLZitr
   6-beta-OH-gliclazide [endoplasmic reticulum] ⇌ 6-beta-OH-gliclazide [cytosol]

288. excretion of 6-beta-OH-gliclazide into bile
   ATP [cytosol] + H2O [cytosol] + 6-beta-OH-gliclazide [cytosol] → ADP [cytosol] + H+ [cytosol] + Pi [cytosol] + 6-beta-OH-gliclazide [extracellular]
   Evidence: PMID 1794262

289. excretion of 6-beta-OH-gliclazide into hepatic vein
   6-beta-OH-gliclazide [cytosol] ⇌ 6-beta-OH-gliclazide [extracellular]
   Evidence: PMID 8825191

290. 7BHGLZitr
   7-beta-OH-gliclazide [endoplasmic reticulum] ⇌ 7-beta-OH-gliclazide [cytosol]

291. excretion of 7-beta-OH-gliclazide into bile
   ATP [cytosol] + H2O [cytosol] + 7-beta-OH-gliclazide [cytosol] → ADP [cytosol] + H+ [cytosol] + Pi [cytosol] + 7-beta-OH-gliclazide [extracellular]
   Evidence: PMID 1794262

292. excretion of 7-beta-OH-gliclazide into hepatic vein
   7-beta-OH-gliclazide [cytosol] ⇌ 7-beta-OH-gliclazide [extracellular]
   Evidence: PMID 8825191

293. MHGLZitr
   Methyl-hydroxy-gliclazide [endoplasmic reticulum] ⇌ Methyl-hydroxy-gliclazide [cytosol]

294. excretion of Methyl-hydroxy-gliclazide into bile
   ATP [cytosol] + H2O [cytosol] + Methyl-hydroxy-gliclazide [cytosol] → ADP [cytosol] + H+ [cytosol] + Pi [cytosol] + Methyl-hydroxy-gliclazide [extracellular]
   Evidence: PMID 1794262

295. excretion of Methyl-hydroxy-gliclazide into hepatic vein
   Methyl-hydroxy-gliclazide [cytosol] ⇌ Methyl-hydroxy-gliclazide [extracellular]
   Evidence: PMID 8825191

296. TRIPVSitr
   triol metabolite of pravastatin [endoplasmic reticulum] ⇌ triol metabolite of pravastatin [cytosol]

297. efflux of triol metabolite of pravastatin into bile
   ATP [cytosol] + H2O [cytosol] + triol metabolite of pravastatin [cytosol] → ADP [cytosol] + H+ [cytosol] + Pi [cytosol] + triol metabolite of pravastatin [extracellular]
   Genes: V3C99_017265
   Evidence: PMID 16714062, 17177112

298. exit of triol metabolite of pravastatin into hepatic vein
   triol metabolite of pravastatin [cytosol] ⇌ triol metabolite of pravastatin [extracellular]
   Evidence: PMID 1680649, 11192473, 9804052, 16714062, 18563955

299. 3HIBUP_Sitr
   3-hydroxy S-ibuprofen [endoplasmic reticulum] ⇌ 3-hydroxy S-ibuprofen [cytosol]

300. release of S-3-hydroxy-ibuprofen into hepatic vein
   3-hydroxy S-ibuprofen [cytosol] ⇌ 3-hydroxy S-ibuprofen [extracellular]
   Evidence: PMID 9515184

301. FVSitr
   fluvastatin [cytosol] ⇌ fluvastatin [endoplasmic reticulum]

302. glucuronidation of fluvastatin
   UDP-glucuronate + fluvastatin → H+ + UDP + fluvstatin-glucuronide  (endoplasmic reticulum)
   Evidence: PMID 15801541, 11950779, 8104114

303. spontaneous conversion of glucuronide to trans-lactone-fluvastatin in hepatocytes
   fluvstatin-glucuronide → glucuronate + trans-lactone-fluvastatin  (endoplasmic reticulum)
   Evidence: PMID 15801541, 11950779, 8104114

304. hydrolysis of lactone to fluvastatin in hepatocytes
   H2O + trans-lactone-fluvastatin → fluvastatin  (endoplasmic reticulum)
   Evidence: PMID 15801541, 11950779, 8104114

305. TLACFVSitr
   trans-lactone-fluvastatin [endoplasmic reticulum] ⇌ trans-lactone-fluvastatin [cytosol]

306. exit of trans-lactone-fluvastatin into hepatic vein for excretion in urine
   trans-lactone-fluvastatin [cytosol] ⇌ trans-lactone-fluvastatin [extracellular]
   Evidence: PMID 8104114, 11368292

307. AM1CSAitr
   AM1 (cyclosporine) [endoplasmic reticulum] ⇌ AM1 (cyclosporine) [cytosol]

308. formation of AM1AL-cyclosporine in hepatocytes
   NADP+ + AM1 (cyclosporine) → H+ + NADPH + AM1AL (cyclosporine)  (cytosol)
   Evidence: PMID 8361996, 2568911, 10503812

309. efflux of AM1AL-cyclosporine into bile
   ATP [cytosol] + H2O [cytosol] + AM1AL (cyclosporine) [cytosol] → ADP [cytosol] + H+ [cytosol] + Pi [cytosol] + AM1AL (cyclosporine) [extracellular]
   Evidence: PMID 1788988, 8361996, 8595701, 3276417
   Note: https://link.springer.com/chapter/10.1007/978-1-4419-0840-7_2

310. efflux of AM1AL (cyclosporine) into portal blood
   AM1AL (cyclosporine) [cytosol] ⇌ AM1AL (cyclosporine) [extracellular]
   Evidence: PMID 8849485, 1389941, 8361996, 8595701

311. AM1ALCSitr
   AM1AL (cyclosporine) [cytosol] ⇌ AM1AL (cyclosporine) [endoplasmic reticulum]

312. formation of AM1A-cyclosporine in hepatocytes
   NADPH + O2 + AM1AL (cyclosporine) → H2O + NADP+ + AM1A (cyclosporine)  (endoplasmic reticulum)
   Evidence: PMID 8361996, 2568911, 10503812

313. AM1ACSitr
   AM1A (cyclosporine) [endoplasmic reticulum] ⇌ AM1A (cyclosporine) [cytosol]

314. demethylation of AM1A to AM1A4N in hepatocytes
   H+ + SAH + AM1A (cyclosporine) → SAM + AM1A4N (cyclosporine)  (cytosol)
   Evidence: PMID 8361996, 2568911, 10503812

315. efflux of AM1A4N-cyclosporine into bile
   ATP [cytosol] + H2O [cytosol] + AM1A4N (cyclosporine) [cytosol] → ADP [cytosol] + H+ [cytosol] + Pi [cytosol] + AM1A4N (cyclosporine) [extracellular]
   Evidence: PMID 1788988, 8361996, 8595701, 3276417
   Note: https://link.springer.com/chapter/10.1007/978-1-4419-0840-7_2

316. efflux of AM1A-cyclosporine into bile
   ATP [cytosol] + H2O [cytosol] + AM1A (cyclosporine) [cytosol] → ADP [cytosol] + H+ [cytosol] + Pi [cytosol] + AM1A (cyclosporine) [extracellular]
   Evidence: PMID 8361996, 8595701, 3276417, 1788988
   Note: https://link.springer.com/chapter/10.1007/978-1-4419-0840-7_2

317. efflux of AM1A (cyclosporine) into portal blood
   AM1A (cyclosporine) [cytosol] ⇌ AM1A (cyclosporine) [extracellular]
   Evidence: PMID 8849485, 1389941, 8361996, 8595701

318. efflux of AM1 (cyclosporine) into portal blood
   AM1 (cyclosporine) [cytosol] ⇌ AM1 (cyclosporine) [extracellular]
   Evidence: PMID 8849485, 1389941, 8361996, 8595701

319. efflux of AM1-cyclosporine into bile
   ATP [cytosol] + H2O [cytosol] + AM1 (cyclosporine) [cytosol] → ADP [cytosol] + H+ [cytosol] + Pi [cytosol] + AM1 (cyclosporine) [extracellular]
   Evidence: PMID 8361996, 8595701, 3276417, 1788988
   Note: https://link.springer.com/chapter/10.1007/978-1-4419-0840-7_2

320. AM9CSAitr
   AM9 (cyclosporine) [endoplasmic reticulum] ⇌ AM9 (cyclosporine) [cytosol]

321. demethylation of AM9 to AM4N9 in hepatocytes
   H+ + SAH + AM9 (cyclosporine) → SAM + AM4N9 (cyclosporine)  (cytosol)
   Evidence: PMID 8361996, 2568911, 10503812

322. efflux of AM4N9-cyclosporine into hepatic vein
   AM4N9 (cyclosporine) [cytosol] ⇌ AM4N9 (cyclosporine) [extracellular]
   Evidence: PMID 8361996, 8595701, 3276417, 1788988
   Note: https://link.springer.com/chapter/10.1007/978-1-4419-0840-7_2

Subsystem: Drug metabolism